Organism: Bradyrhizobium shewense. Proteins placed by automatic annotation (unreviewed entries).

Member: glutathione gamma-glutamate hydrolase (EC 3.4.19.13); gamma-glutamyltransferase (EC 2.3.2.2). Genes: GA0061098_1021112 (A0A1C3XPG5)
  glutathione + H2O = L-cysteinylglycine + L-glutamate [RHEA:28807]
  an N-terminal (5-L-glutamyl)-[peptide] + an alpha-amino acid = 5-L-glutamyl amino acid + an N-terminal L-alpha-aminoacyl-[peptide] [RHEA:23904]
  an S-substituted glutathione + H2O = an S-substituted L-cysteinylglycine + L-glutamate [RHEA:59468]
Member: glutathione gamma-glutamate hydrolase (EC 3.4.19.13); gamma-glutamyltransferase (EC 2.3.2.2). Genes: GA0061098_1004131 (A0A1C3VF49)
  an S-substituted glutathione + H2O = an S-substituted L-cysteinylglycine + L-glutamate [RHEA:59468]
  an N-terminal (5-L-glutamyl)-[peptide] + an alpha-amino acid = 5-L-glutamyl amino acid + an N-terminal L-alpha-aminoacyl-[peptide] [RHEA:23904]
  glutathione + H2O = L-cysteinylglycine + L-glutamate [RHEA:28807]

Pathway: glutathione metabolism (sulfur metabolism) in Bradyrhizobium shewense.
